Organism: Rattus norvegicus (translated from human by orthology)

Regulation collected from pathway and interaction resources:
1. Mmp1 acts on [this gene product] [HINT, HPRD, HPRD-phos; PMID 12149192, 9558113, 10947989]
2. Mmp1b acts on [this gene product] [HINT, HPRD, HPRD-phos; PMID 12149192, 9558113, 10947989]
3. Mmp3 acts on [this gene product] [HINT, HPRD, HPRD-phos; PMID 12149192, 9558113, 10947989]
4. A6JN28 acts on [this gene product] [HPRD, HPRD-phos; PMID 10947989, 12149192]
5. A6JN36 acts on [this gene product] [HINT, HPRD, HPRD-phos; PMID 12149192, 9558113]
6. Mmp14 (Matrix metalloproteinase-14) acts on [this gene product] [HPRD, HPRD-phos; PMID 10947989, 12149192]
7. Mmp2 (72 kDa type IV collagenase) acts on [this gene product] [HINT, HPRD, HPRD-phos, InnateDB, Lit-BM-17; PMID 10947989, 12149192]
8. Nfe2l2 (Nuclear factor erythroid 2-related factor 2) inhibits [this gene product] [NRF2ome; PMID 16246346]
9. Signalling regulators without a cited paper, each activates [this gene product]: A0A8I6A5V4, A6HD21, A6HD23, A6HDP1, A6HTX4, A6K8V8, A6KAN0, A6KB73, A6KKY0, Ace2, Cd40, Cd40lg, Cdk9, Chia, Crp, Csf1, Csf2, Ctf1, Edn1, Fadd, Fgf2, Fos, Fosl1, Hgf, Icam1, Ifnb1, Ifng, Il10, Il12rb1, Il13, Il15, Il18, Il1a, Il2, Il23a, Il23r, Il24, Il6, Jak2, Lif, Nampt, Olr1, Osm, Pon1, Ppara, Retn, Tgfb1, Tlr2, Tnf, Tnfsf12, Tyk2 [Wang]; Jun [KEGG, Wang]; Nfkb1 [KEGG]
10. Signalling regulators without a cited paper, each inhibits [this gene product]: Cav1, Ccl24, Esr2, Hmox1, Il1r2, Mapk3 [Wang]
11. Rela induces transcription of [this gene product] [CytReg, DoRothEA-A, ExTRI, HTRI, HTRIdb, IntAct, KEGG, NTNU.Curated, ReMap, RegNetwork, TRED, TRRUST, DoRothEA confidence A; PMID 10469356, 10530453, 10586089, 10614622, 10636866, 10644332, 10744656, 10987310, 11006087, 11076795, 11716760, 11949945, 12218154, 12488502, 12540607, 12647268, 12682245, 14631383, 14660485, 14976218, 15223809, 15531761, 15950427, 15972682, 16040075, 16166627, 16206198, 16325549, 16428072, 16604092, 16730843, 16764699, 16818736, 16829531, 17452470, 17507908, 17537731, 17932106, 18226221, 18353872, 18714023, 19371341, 19738286, 20038977, 20195282, 20200316, 20952659, 21106671, 21138578, 22189654, 22189669, 22254182, 22723832, 23198981, 23583295, 24063814, 24260304, 24337575, 24550391, 24634218, 25108845, 27076634, 8617886, 8630731, 9174597, 9388261, 9916692]
12. Nfkb1 induces transcription of [this gene product] [CytReg, DoRothEA-A, ExTRI, HTRI, HTRIdb, KEGG, NFIRegulomeDB, NTNU.Curated, PAZAR, ReMap, RegNetwork, TRED, TRRUST, DoRothEA confidence A; PMID 10469356, 10530453, 10586089, 10614622, 10636866, 10644332, 10744656, 10987310, 11006087, 11076795, 11512674, 11716760, 11949945, 12218154, 12488502, 12540607, 12647268, 14631383, 14660485, 15950427, 15972682, 16040075, 16206198, 16325549, 16604092, 16764699, 16818736, 17507908, 20038977, 20200316, 20579762, 22189654, 25108845, 8617886, 8630731, 9388261]
13. Sp1 (Transcription factor Sp1) induces transcription of [this gene product] [CytReg, ExTRI, NFIRegulomeDB, PAZAR, RegNetwork, TRED, TRRUST, DoRothEA confidence A; PMID 10636866, 10644332, 10657660, 10792620, 12488502, 12682245, 12787135, 16847329, 17255531, 23349788, 25108845, 8051410, 8630731]
14. Cebpb (CCAAT/enhancer-binding protein beta) activates (majority of sources) or inhibits [this gene product] [CytReg, ExTRI, GEREDB, KEGG, NTNU.Curated, RegNetwork, TRED, DoRothEA confidence D; PMID 10748205, 12145301, 15710476, 16784777, 17180354, 17390372, 18649942, 19026986, 19801677, 20019816, 20730378]
15. Jun (Transcription factor Jun) induces transcription of [this gene product] [CytReg, ENCODE-proximal, ExTRI, KEGG, NFIRegulomeDB, RegNetwork, TRED, TRRUST, DoRothEA confidence A; PMID 10918580, 12667961, 14752027, 18024959, 18443042, 19162185, 19299558, 19371341, 22674286, 23583295, 26554515]
16. Fos (Protein c-Fos) induces transcription of [this gene product] [CytReg, DoRothEA-A, ExTRI, GEREDB, KEGG, PAZAR, DoRothEA confidence A; PMID 12667961, 14752027, 16206198, 17424890, 18024959, 18443042, 19404962, 7602115, 8063765, 9558097]
17. Rel induces transcription of [this gene product] [CytReg, DoRothEA-A, ExTRI, HTRI, HTRIdb, RegNetwork, TRED, TRRUST, DoRothEA confidence A; PMID 10469356, 10614622, 11716760, 12218154, 16325549, 20038977, 9388261]
18. Bcl6 activates (majority of sources) or inhibits [this gene product] [CytReg, ExTRI; PMID 10973278, 12097386, 21106671, 21801248, 23954399]
19. Esr1 inhibits (majority of sources) or activates [this gene product] [CytReg, GEREDB, HTRI, HTRIdb, DoRothEA confidence D; PMID 17932106, 20034404, 20404154]
20. Tp53 (Cellular tumor antigen p53) induces transcription of [this gene product] [CytReg, ExTRI; PMID 20406462, 22804246, 23666675]
21. A0A8I5ZW83 induces transcription of [this gene product] [ExTRI, GOA, NTNU.Curated; PMID 20946687, 22267480]
22. A6HC66 induces transcription of [this gene product] [ARACNe-GTEx, CytReg, DoRothEA-A, ExTRI, SIGNOR, TFe, DoRothEA confidence A; PMID 17474992, 27271610]
23. Atf3 (Cyclic AMP-dependent transcription factor ATF-3) induces transcription of [this gene product] [CytReg, ExTRI; PMID 24420912, 26554515]
24. Cebpd (CCAAT/enhancer-binding protein delta) induces transcription of [this gene product] [CytReg, GEREDB; PMID 12145301, 15829559]
25. Ctnnb1 activates (majority of sources) or inhibits [this gene product] [TFactS; PMID 11118053, 16003740]
26. Ddit3 induces transcription of [this gene product] [CytReg, ExTRI; PMID 15829559, 18649942]
27. Egr1 induces transcription of [this gene product] [ARACNe-GTEx, CytReg, ExTRI, PAZAR, DoRothEA confidence D; PMID 18281687, 24337575]
28. Ets1 induces transcription of [this gene product] [CytReg, ExTRI, NTNU.Curated, RegNetwork, TRED, DoRothEA confidence D; PMID 20428211, 22869003]
29. F7EYG9 induces transcription of [this gene product] [CytReg, ExTRI, TRRUST, DoRothEA confidence D; PMID 17167270, 20233899]
30. Fli1 induces transcription of [this gene product] [CytReg, ExTRI; PMID 23108091, 25108845]
31. Irf1 induces transcription of [this gene product] [CytReg, ExTRI; PMID 11888675, 21760952]
32. Nfat5 (Nuclear factor of activated T-cells 5) activates (majority of sources) or inhibits [this gene product] [CytReg, ExTRI, TRRUST, DoRothEA confidence D; PMID 22619484, 23233732]
33. Nfic induces transcription of [this gene product] [CytReg, GEREDB, TRRUST, DoRothEA confidence D; PMID 11164890, 16206198]
34. Nr3c1 induces transcription of [this gene product] [CytReg, ExTRI, NTNU.Curated; PMID 15531761, 27076634]
35. Prdm1 inhibits (majority of sources) or activates [this gene product] [CytReg, ExTRI, SIGNOR; PMID 19915049, 24477914]
36. Q6MG87 induces transcription of [this gene product] [CytReg, ExTRI; PMID 18480829, 21760952]
37. Smad3 (SMAD family member 3) induces transcription of [this gene product] [CytReg, GEREDB, RegNetwork, TRED, DoRothEA confidence D; PMID 14752027, 19406748]
38. Spi1 induces transcription of [this gene product] [CytReg, ExTRI, GOA, TRRUST, DoRothEA confidence D; PMID 17255531, 24429361]
39. A0A8I6AMA1 represses transcription of [this gene product] [ExTRI, NTNU.Curated; PMID 17710228]
40. A6HAA1 induces transcription of [this gene product] [CytReg, ExTRI, NTNU.Curated, TRRUST, DoRothEA confidence D; PMID 19426980]
41. A6HIU8 represses transcription of [this gene product] [ExTRI, NTNU.Curated; PMID 24307731]
42. A6KID6 regulates transcription of [this gene product] [TRRUST; PMID 22679019]
43. Apex1 (DNA repair nuclease/redox regulator APEX1) induces transcription of [this gene product] [TRRUST; PMID 17045925]
44. Atf2 (Cyclic AMP-dependent transcription factor ATF-2) induces transcription of [this gene product] [CytReg; PMID 18443042]
45. Atf4 (Cyclic AMP-dependent transcription factor ATF-4) induces transcription of [this gene product] [CytReg, TRRUST, DoRothEA confidence D; PMID 16931790]
46. Creb1 (Cyclic AMP-responsive element-binding protein 1) induces transcription of [this gene product] [ExTRI, NTNU.Curated; PMID 19738286]
47. D3ZGN3 regulates transcription of [this gene product] [PAZAR; PMID 9558097]
48. E2f4 regulates transcription of [this gene product] [HTRIdb; PMID 17531812]
49. Etv4 induces transcription of [this gene product] [ExTRI, NTNU.Curated; PMID 12471621]
50. Etv5 induces transcription of [this gene product] [CytReg; PMID 20799334]
51. Etv6 induces transcription of [this gene product] [CytReg; PMID 19299558]
52. Foxo1 (Forkhead box protein O1) induces transcription of [this gene product] [CytReg, ExTRI, GEREDB, NTNU.Curated; PMID 19026986]
53. Irf3 induces transcription of [this gene product] [CytReg, ExTRI, TRRUST, DoRothEA confidence D; PMID 20483755]
54. Irf7 induces transcription of [this gene product] [CytReg; PMID 20483755]
55. Klf6 (Krueppel-like factor 6) induces transcription of [this gene product] [CytReg, IntAct, DoRothEA confidence D; PMID 24634218]
56. Lef1 induces transcription of [this gene product] [CytReg, RegNetwork, TFactS, TRED, TRRUST, DoRothEA confidence A; PMID 11118053]
57. Nfia induces transcription of [this gene product] [CytReg; PMID 16206198]
58. Nfix induces transcription of [this gene product] [CytReg; PMID 16206198]
59. Nr1h4 induces transcription of [this gene product] [CytReg; PMID 26474702]
60. Nr1i2 (Nuclear receptor subfamily 1 group I member 2) represses transcription of [this gene product] [TRRUST, DoRothEA confidence D; PMID 22248096]
61. Pknox1 induces transcription of [this gene product] [CytReg; PMID 21760952]
62. Smad4 (SMAD family member 4) induces transcription of [this gene product] [ExTRI, NTNU.Curated, RegNetwork, TRED, DoRothEA confidence D; PMID 22048127]
63. Sp3 induces transcription of [this gene product] [CytReg; PMID 10636866]
64. Tfap2b induces transcription of [this gene product] [CytReg, ExTRI; PMID 19022887]
65. Twist1 induces transcription of [this gene product] [CytReg; PMID 20007935]
66. Yy1 represses transcription of [this gene product] [CytReg; PMID 19801677]
67. Cleavage at Gly27 by Mmp1 [HPRD; PMID 10947989, 12149192]; Mmp1b [HPRD; PMID 10947989, 12149192]; Mmp2 [HPRD; PMID 10947989, 12149192]; Mmp3 [HPRD; PMID 10947989, 12149192]; A6JN28 [HPRD; PMID 10947989, 12149192]; Mmp14 [HPRD; PMID 10947989, 12149192]
68. Binding partners, no direction known: A6HHD5 [HINT, InnateDB; PMID 16803905, 28381538]; Ccl11 [HINT, InnateDB; PMID 16803905, 28381538]; [this gene product] [HINT, HPRD, InnateDB; PMID 16803905, 28381538, 35217625, 37452046, 7651403, 8639605, 8989326, 9109648]; Fez1 [HPRD, SPIKE; PMID 16169070]; Tle5 [HPRD, SPIKE; PMID 16169070, 16713569]; Tpi1 [HPRD, SPIKE; PMID 16169070]; Tpi1l1 [HPRD, SPIKE; PMID 16169070]; Tpi1l2 [HPRD, SPIKE; PMID 16169070]; Vcan [HPRD, InnateDB; PMID 11083865]

Target: Ccl7
Identifier: Q9QXY8
Protein name: C-C motif chemokine 7